L-valine biosynthesis in Gimesia fumaroli

Class: Amino-acid biosynthesis. Proteins placed by automatic annotation (unreviewed entries).

Sub-pathway: L-valine from pyruvate
Step 1 of 4: acetolactate synthase (EC 2.2.1.6). Genes: ilvH (Enr17x_31630, A0A518IDC9), ilvG (Enr17x_57350, A0A518IKP4)
  2 pyruvate + H(+) = (2S)-2-acetolactate + CO2 [RHEA:25249]
Step 2 of 4: ketol-acid reductoisomerase (NADP(+)) (EC 1.1.1.86); ketol-acid reductoisomerase [NAD(P)(+)] (EC 1.1.1.383). Genes: ilvC (Enr17x_31640, A0A518IDD2)
  (2R)-2,3-dihydroxy-3-methylbutanoate + NADP(+) = (2S)-2-acetolactate + NADPH + H(+) [RHEA:22068]
  (2R,3R)-2,3-dihydroxy-3-methylpentanoate + NADP(+) = (S)-2-ethyl-2-hydroxy-3-oxobutanoate + NADPH + H(+) [RHEA:13493]
Step 3 of 4: dihydroxy-acid dehydratase (EC 4.2.1.9). Genes: ilvD_2 (Enr17x_54900, A0A518IK47)
  (2R,3R)-2,3-dihydroxy-3-methylpentanoate = (S)-3-methyl-2-oxopentanoate + H2O [RHEA:27694]
  (2R)-2,3-dihydroxy-3-methylbutanoate = 3-methyl-2-oxobutanoate + H2O [RHEA:24809]
Step 4 of 4: branched-chain-amino-acid transaminase (EC 2.6.1.42). Genes: ilvE_1 (Enr17x_02560, A0A518I5B4)
  L-leucine + 2-oxoglutarate = 4-methyl-2-oxopentanoate + L-glutamate [RHEA:18321]
  L-isoleucine + 2-oxoglutarate = (S)-3-methyl-2-oxopentanoate + L-glutamate [RHEA:24801]
  L-valine + 2-oxoglutarate = 3-methyl-2-oxobutanoate + L-glutamate [RHEA:24813]
